MapMan bin: Solute transport > channels > AMT family
Species: Pisum sativum
Database: MapMan bin assignment (PLAZA 5.0)
Identifier: 24.3.4
Parent bin: Solute transport > channels
Child terms with annotated genes: Solute transport > channels > AMT family > ammonium transporter (AMT1) (4); Solute transport > channels > AMT family > ammonium transporter (AMT2/3) (5)

Solute transport > channels > AMT family > ammonium transporter (AMT1) (4):
Psat3g052320, Psat5g158680, Psat1g024160, Psat0s1495g0040

Solute transport > channels > AMT family > ammonium transporter (AMT2/3) (5):
- Psat6g098680
- Psat7g042560
- Psat3g125560
- Psat0s3817g0120
- Psat0s3671g0040
